Methylglyoxal degradation in Ferrimonas marina

Class: Secondary metabolite metabolism. Proteins placed by automatic annotation (unreviewed entries).

Sub-pathway: (R)-lactate from methylglyoxal
Step 1 of 2: lactoylglutathione lyase (EC 4.4.1.5). Genes: SAMN02745129_0861 (A0A1M5N1R9)
  (R)-S-lactoylglutathione = methylglyoxal + glutathione [RHEA:19069]
Step 2 of 2: hydroxyacylglutathione hydrolase (EC 3.1.2.6). Genes: gloB (SAMN02745129_4602, A0A1M5Z3U8)
  an S-(2-hydroxyacyl)glutathione + H2O = a 2-hydroxy carboxylate + glutathione + H(+) [RHEA:21864]
